# Cell wall organisation > sporopollenin > exine wall formation > exine patterning factor (NEF1)

Organism: Eucalyptus grandis
Source: MapMan bin assignment (PLAZA 5.0)

Genes assigned to this bin (1):
- LOC104453570 (uncharacterized LOC104453570)

Identifier: 21.8.3.2
Parent bin: Cell wall organisation > sporopollenin > exine wall formation
